Thiamine diphosphate biosynthesis in Acinetobacter rongchengensis

Class: Cofactor biosynthesis. Proteins placed by automatic annotation (unreviewed entries).

Sub-pathway: 4-methyl-5-(2-phosphoethyl)-thiazole from 5-(2-hydroxyethyl)-4-methylthiazole
Step 1 of 1: hydroxyethylthiazole kinase (EC 2.7.1.50). Genes: thiM (D7V20_01055, A0A3A8F3M0)
  5-(2-hydroxyethyl)-4-methylthiazole + ATP = 4-methyl-5-(2-phosphooxyethyl)-thiazole + ADP + H(+) [RHEA:24212]

Sub-pathway: thiamine phosphate from 4-amino-2-methyl-5-diphosphomethylpyrimidine and 4-methyl-5-(2-phosphoethyl)-thiazole
Step 1 of 1: thiamine phosphate synthase (EC 2.5.1.3). Genes: thiE (D7V20_07275, A0A3A8EVB0)
  2-(2-carboxy-4-methylthiazol-5-yl)ethyl phosphate + 4-amino-2-methyl-5-(diphosphooxymethyl)pyrimidine + 2 H(+) = thiamine phosphate + CO2 + diphosphate [RHEA:47848]
  2-[(2R,5Z)-2-carboxy-4-methylthiazol-5(2H)-ylidene]ethyl phosphate + 4-amino-2-methyl-5-(diphosphooxymethyl)pyrimidine + 2 H(+) = thiamine phosphate + CO2 + diphosphate [RHEA:47844]
  4-methyl-5-(2-phosphooxyethyl)-thiazole + 4-amino-2-methyl-5-(diphosphooxymethyl)pyrimidine + H(+) = thiamine phosphate + diphosphate [RHEA:22328]

Sub-pathway: thiamine diphosphate from thiamine phosphate
Step 1 of 1: thiamine-phosphate kinase (EC 2.7.4.16). Genes: thiL (D7V20_16855, A0A3A8EYU1)
  thiamine phosphate + ATP = thiamine diphosphate + ADP [RHEA:15913]

Not placed at a step:
Member: phosphomethylpyrimidine synthase (EC 4.1.99.17). Genes: thiC (D7V20_02355, A0A3A8F053)
  5-amino-1-(5-phospho-beta-D-ribosyl)imidazole + S-adenosyl-L-methionine = 4-amino-2-methyl-5-(phosphooxymethyl)pyrimidine + CO + 5'-deoxyadenosine + formate + L-methionine + 3 H(+) [RHEA:24840]
Member: thiazole synthase (EC 2.8.1.10). Genes: thiG (D7V20_08260, A0A3A8EXV7)
  [ThiS sulfur-carrier protein]-C-terminal-Gly-aminoethanethioate + 2-iminoacetate + 1-deoxy-D-xylulose 5-phosphate = [ThiS sulfur-carrier protein]-C-terminal Gly-Gly + 2-[(2R,5Z)-2-carboxy-4-methylthiazol-5(2H)-ylidene]ethyl phosphate + 2 H2O + H(+) [RHEA:26297]
Member: aminopyrimidine aminohydrolase (EC 3.5.99.2). Genes: tenA (D7V20_13925, A0A3A8F0Z1)
  4-amino-5-aminomethyl-2-methylpyrimidine + H2O = 4-amino-5-hydroxymethyl-2-methylpyrimidine + NH4(+) [RHEA:31799]
  thiamine + H2O = 5-(2-hydroxyethyl)-4-methylthiazole + 4-amino-5-hydroxymethyl-2-methylpyrimidine + H(+) [RHEA:17509]
Other members. Genes: thiO (D7V20_16680, A0A3A8EK55), D7V20_11905 (A0A3A8F7P5)
